# Nucleotide excision repair - Actinoalloteichus sp. GBA129-24
KEGG pathway acti03420
Organism: Actinoalloteichus sp. GBA129-24 (Prokaryotes > Bacteria > Actinomycetota > Actinoalloteichus)
The steps and any description are KEGG's general ones. This genome's genes are matched to them by orthology.
Class: Genetic Information Processing > Replication and repair

[Genes]
* UA75_03775: transcription-repair coupling factor [K03723; EC 5.6.2.4]
* UA75_19280: excinuclease ABC, A subunit [K03701]
* UA75_22185: excinuclease ABC, A subunit [K03701]
* UA75_10780: Excinuclease ABC subunit B [K03702]
* UA75_12410: Excinuclease ABC subunit C [K03703]
* UA75_04890: DNA/RNA helicase, superfamily I [K03657; EC 5.6.2.4]
* UA75_04945: DNA/RNA helicase, superfamily I [K03657; EC 5.6.2.4]
* UA75_16235: UvrD-like helicase C-terminal domain/UvrD/REP helicase N-terminal domain [K03657; EC 5.6.2.4]
* UA75_28295: ATP-dependent DNA helicase PcrA [K03657; EC 5.6.2.4]
* UA75_10720: DNA polymerase I [K02335; EC 2.7.7.7]
* UA75_26670: DNA ligase, NAD-dependent [K01972; EC 6.5.1.2]
* UA75_29030: DNA/RNA helicase, superfamily II [K10843; EC 5.6.2.4]
